EMBL GEMs Sporomusa malonica DSM 5090: genome-scale metabolic model of Sporomusa malonica DSM 5090
Built automatically with CarveMe from the RefSeq genome (Machado et al. 2018, PMID 30192979).

The model has 1801 reactions, 1271 metabolites and 986 genes. Metabolites by compartment: cytosol 862, periplasm 230, extracellular space 179.
The model file names no subsystems; reactions are grouped by the subsystem or pathway that their identifiers have in BiGG, VMH, KEGG or MetaCyc, so a group may be only a fragment of its pathway.

Subsystems (reactions, genes):
- Exchange and demand reactions: 179, 0
- Transport, Inner Membrane: 147, 93
- Glycerophospholipid metabolism: 123, 15
- Cofactor and Prosthetic Group Biosynthesis: 123, 97
- Cell Envelope Biosynthesis: 106, 49
- Nucleotide Salvage Pathway: 97, 65
- Transport, Outer Membrane Porin: 91, 2
- Alternate Carbon Metabolism: 89, 95
- Transport: 89, 107
- Lipopolysaccharide Biosynthesis / Recycling: 54, 21
- Transport, extracellular: 47, 32
- Membrane Lipid Metabolism: 46, 18
- Inorganic Ion Transport and Metabolism: 36, 30
- Arginine and proline metabolism: 33, 35
- Reactions with no subsystem: 27, 25
- Purine and Pyrimidine Biosynthesis: 24, 23
- Tyrosine, Tryptophan, and Phenylalanine Metabolism: 24, 41
- Murein Recycling: 22, 12
- Transport, Outer Membrane: 20, 6
- Valine, leucine, and isoleucine metabolism: 20, 24
- Amino acids and related molecules: 20, 16
- Glycolysis / Gluconeogenesis: 20, 31
- Methionine Metabolism: 19, 21
- Oxidative Phosphorylation: 16, 24
- Folate Metabolism: 15, 19
- Histidine metabolism: 14, 18
- Threonine and Lysine Metabolism: 14, 21
- Murein Biosynthesis: 12, 6
- Nitrogen metabolism: 12, 13
- Cysteine Metabolism: 11, 17
- Pyruvate metabolism: 10, 16
- Glycine and Serine Metabolism: 10, 17
- Energy Metabolism: 10, 16
- Vitamins and Cofactor Biosynthesis: 9, 9
- Pentose phosphate pathway: 9, 11
- Amino Acid Metabolism: 8, 10
- Alanine and Aspartate Metabolism: 8, 14
- Lysine metabolism: 8, 4
- Central Metabolism: 7, 14
- Aromatic Compound degradation: 7, 4
- Lipids: 7, 6
- Citric Acid Cycle: 7, 13
- Sulfur metabolism: 7, 4
- Aromatic Compounds Degradation, B Ketoadipate pathway: 5, 1
- Wood Ljungadhl Pathway: 5, 14
- Glutamate metabolism: 5, 6
- Anaplerotic Reactions: 5, 5
- Nucleotide Metabolism: 4, 4
- Purine metabolism: 4, 3
- Methylglyoxal Metabolism: 4, 7
- Butanoate metabolism: 4, 8
- 4 hydroxyphenylacetate catabolism: 4, 2
- Pyrimidine metabolism: 4, 4
- Valine, leucine and isoleucine degradation: 4, 2
- NAD Metabolism: 4, 2
- Aromatic Acid Breakdown: 3, 3
- Fatty Acid Degradation: 3, 4
- TCA cycle: 3, 3
- Glycerolipid metabolism: 3, 5
- Membrane bioenergetics: 3, 4
- Pyrimidine catabolism: 3, 3
- Fatty acid activation: 3, 3
- Glyoxylate Metabolism: 3, 2
- Glycine, serine, alanine, and threonine metabolism: 3, 3
- 1 2 Propanediol Catabolism: 2, 1
- Glycolysis: 2, 2
- PHAs Metabolism: 2, 0
- Tryptophan metabolism: 2, 7
- ATP-driven transport: 2, 8
- Glycine, serine and threonine metabolism: 2, 4
- cyanophycin metabolism: 2, 2
- Riboflavin metabolism: 2, 2
- Photosynthesis: 2, 1
- Putative Transporters: 2, 2
- Glyoxylate and dicarboxylate metabolism: 2, 3
- Tyrosine metabolism: 2, 2
- Fatty acid synthesis: 2, 2
- Biomass and maintenance functions: 2, 4
- Respiration: 2, 2
- Benzoate degradation: 1, 1
- Aminosugars metabolism: 1, 1
- Carbohydrate Metabolism: 1, 1
- Nucleotides: 1, 1
- Thiamine metabolism: 1, 1
- IMP Biosynthesis: 1, 2
- Stickland Reaction: 1, 1
- Phenylalanine, tyrosine and tryptophan biosynthesis: 1, 2
- Urea cycle/amino group metabolism: 1, 1
- Other Amino Acid Metabolism: 1, 1
- Folate biosynthesis: 1, 1
- Fatty Acid Metabolism: 1, 0
- Methane metabolism: 1, 2
- Phosphate and sulfur: 1, 0
- Galactose metabolism: 1, 2
- One carbon pool by folate: 1, 3
- Nitrite metabolism: 1, 1
- Terpenoid backbone biosynthesis: 1, 1
- Citrate cycle (TCA cycle): 1, 1
- Fatty acid elongation: 1, 2
- Starch and sucrose metabolism: 1, 1
- Fructose and mannose metabolism: 1, 1
- Nicotinate and nicotinamide metabolism: 1, 1
- Other: 1, 0
- Nitrate Reduction Pathway: 1, 3
- Propanoate metabolism: 1, 2
- Nucleotides and nucleic acids: 1, 1
- Raffinose Metabolism: 1, 1
- Alternate Carbon source: 1, 1
- SUCC transport: 1, 1
- FUM transport: 1, 1
- SUC transport: 1, 0
- Lipopolysaccharide biosynthesis: 1, 1
- Cofactor and Prosthetic Group Metabolism: 1, 2
- Aminosugar metabolism: 1, 2

Biomass reaction Biomass reaction: 0.000215957 10-Formyltetrahydrofolate + 0.497466 L-Alanine + 0.000215957 S-Adenosyl-L-methionine + 0.286451 L-Arginine + 0.233442 L-Asparagine + 0.233442 L-Aspartate + 52.4155 ATP + 0.00504062 Calcium + 0.00504062 Chloride + 0.000557809 Coenzyme A + 9.68419e-05 Co2+ + 0.129292 CTP + 0.000686609 Cu2+ + 0.0886878 L-Cysteine + 0.0253397 DATP + 0.0261638 DCTP + 0.0261638 DGTP + 0.0253397 DTTP + 0.000215957 Flavin adenine dinucleotide oxidized + 0.00650293 Fe2+ + 0.00756142 Fe3+ + 0.254849 L-Glutamine + 0.254849 L-Glutamate + 0.59329 Glycine + 0.208303 GTP + 47.0666 H2O + 0.0917461 L-Histidine + 0.281354 L-Isoleucine + 0.189029 Potassium + 0.436303 L-Leucine + 0.332324 L-Lysine + 0.148832 L-Methionine + 0.00840103 Magnesium + 0.000215957 5,10-Methylenetetrahydrofolate + 0.000669178 Mn2+ + 9.68419e-05 Menaquinol 8 + 0.00177318 Nicotinamide adenine dinucleotide + 0.000432883 Nicotinamide adenine dinucleotide phosphate + 0.179414 L-Phenylalanine + 0.214074 L-Proline + 0.000215957 Pyridoxal 5'-phosphate + 0.000215957 Riboflavin + 0.208977 L-Serine + 0.004201 Sulfate + 0.000215957 5,6,7,8-Tetrahydrofolate + 0.000215957 Thiamine diphosphate + 0.245675 L-Threonine + 0.0550478 L-Tryptophan + 0.133541 L-Tyrosine + 0.0968419 Undecaprenyl-diphospho-N-acetylmuramoyl-(N-acetylglucosamine)-L-ala-D-glu-meso-2,6-diaminopimeloyl-D-ala-D-ala + 0.139553 UTP + 0.409798 L-Valine + 0.000330231 Zinc => 52.2462 ADP + 52.2462 H+ + 52.242 Phosphate + 0.749462 Diphosphate